Organism: Gossypium klotzschianum. Proteins placed by automatic annotation (unreviewed entries).

Member: 4-hydroxy-3-methoxy-5-polyprenylbenzoate decarboxylase (EC 4.1.1.130). Genes: Goklo_016258 (A0A7J8UDU2)
  a 4-hydroxy-3-methoxy-5-(all-trans-polyprenyl)benzoate + H(+) = a 2-methoxy-6-(all-trans-polyprenyl)phenol + CO2 [RHEA:81179]
Other members. Genes: Goklo_015149 (A0A7J8U9X3), Goklo_018802 (A0A7J8UMJ9), Goklo_006060 (A0A7J8VH96)

Pathway: ubiquinone biosynthesis (cofactor biosynthesis) in Gossypium klotzschianum.
